Organism: Rattus norvegicus (translated from human by orthology)

Regulation collected from pathway and interaction resources:
1. Akt1 (RAC-alpha serine/threonine-protein kinase) acts on [this gene product] [PhosphoSite, iPTMnet; PMID 26170450]
2. A6HTZ6 induces transcription of [this gene product] [ExTRI, HTRI, HTRIdb, NTNU.Curated, DoRothEA confidence D; PMID 18314487, 23284001]
3. A0A0G2JSI8 regulates transcription of [this gene product] [HTRIdb; PMID 20610535]
4. Elk1 (ETS domain-containing protein Elk-1) induces transcription of [this gene product] [ExTRI, NTNU.Curated; PMID 18314487]
5. Binding partners, no direction known: Bcl9 [BioGRID, HINT, HPRD, IntAct, SPIKE; PMID 17113272, 11955446, 14612447, 21399610]; Kmt2b [SPIKE; PMID 20937768]; Kmt2d [SPIKE; PMID 20937768]

Target: Pygo2
Identifier: B5DFG8